A KEGG organism pathway
Organism: Raphanus sativus (radish) (Eukaryotes > Plants > Eudicots > Mustard family)
Projected from a reference pathway through KEGG orthologs, so not all of it need apply to this organism.

## Interactions and regulation (reference wiring, genes placed by orthology)
  Key: -> activation, -| inhibition, => induced expression, =| repressed expression, --- binding, -+- dissociation, ..> indirect effect, -/- lost interaction, ... state change.
  108861987 [RAPTOR]/108862254 [RAPTOR] --- 108861780 [MTOR]/108863439 [MTOR]
  108861780 [MTOR]/108863439 [MTOR] --- 108810833 [MLST8]/108860286 [MLST8]
  the complex of 108861987 [RAPTOR]/108862254 [RAPTOR] + 108861780 [MTOR]/108863439 [MTOR] + 108810833 [MLST8]/108860286 [MLST8] -| the complex of 108818529 [ULK2] group (108818529 [ULK2], 108847847 [ULK2], 108855335 [ULK2], 108856408 [ULK2], 130494686 [ULK2], 130512003 [ULK2]) + 108812146 [ATG13] group (108812146 [ATG13], 108862201 [ATG13], 108863531 [ATG13], 130495120 [ATG13]) + 108841862 [ATG11]/108853989 [ATG11] + 108806732 [ATG101]/108825652 [ATG101]/108834328 [ATG101] (phosphorylation)
  the complex of 108861987 [RAPTOR]/108862254 [RAPTOR] + 108861780 [MTOR]/108863439 [MTOR] + 108810833 [MLST8]/108860286 [MLST8] -> 108828331 [IGBP1]
  108828331 [IGBP1] -> 108808940 [PPP2C] group (108808940 [PPP2C], 108811426 [PPP2C], 108815943 [PPP2C], 108825585 [PPP2C], 108836787 [PPP2C], 108847668 [PPP2C], 108849089 [PPP2C], 108853834 [PPP2C], 108862016 [PPP2C], 108862172 [PPP2C], 130502540 [PPP2C], 130507297 [PPP2C], 130507567 [PPP2C])
  108808940 [PPP2C] group -| the complex of 108818529 [ULK2] group + 108812146 [ATG13] group + 108841862 [ATG11]/108853989 [ATG11] + 108806732 [ATG101]/108825652 [ATG101]/108834328 [ATG101] (dephosphorylation)
  108818529 [ULK2] group -> 108812146 [ATG13] group
  108812146 [ATG13] group --- 108806732 [ATG101]/108825652 [ATG101]/108834328 [ATG101]; 108841862 [ATG11]/108853989 [ATG11]
  108841862 [ATG11]/108853989 [ATG11] --- 108806732 [ATG101]/108825652 [ATG101]/108834328 [ATG101]
  108818429 [PIK3C3]/108823879 [PIK3C3] -> 1-Phosphatidyl-D-myo-inositol (phosphorylation)
  108838104 [ATG10L] -> 108854767 [ATG12]/108856886 [ATG12]
  108817745 [ATG5]/130507010 [ATG5] --- 108854767 [ATG12]/108856886 [ATG12]
  108828093 [ATG16L1] --- the complex of 108854767 [ATG12]/108856886 [ATG12] + 108817745 [ATG5]/130507010 [ATG5]
  the complex of 108828093 [ATG16L1] + 108854767 [ATG12]/108856886 [ATG12] + 108817745 [ATG5]/130507010 [ATG5] -> 108805402 [GABARAP] group (108805402 [GABARAP], 108816903 [GABARAP], 108824822 [GABARAP], 108825610 [GABARAP], 108831184 [GABARAP], 108831189 [GABARAP], 108840047 [GABARAP], 108842088 [GABARAP], 108847620 [GABARAP], 108848747 [GABARAP], 108849159 [GABARAP], 108851650 [GABARAP], 108851683 [GABARAP], 108859200 [GABARAP], 108859568 [GABARAP], 130501490 [GABARAP], 130507309 [GABARAP], 130507778 [GABARAP]) (indirect effect)
  the complex of 108828093 [ATG16L1] + 108854767 [ATG12]/108856886 [ATG12] + 108817745 [ATG5]/130507010 [ATG5] -> 108824703 [ATG3]/108848451 [ATG3]
  108824703 [ATG3]/108848451 [ATG3] -> 108805402 [GABARAP] group
  108813590 [ATG4] group (108813590 [ATG4], 108833805 [ATG4], 108848992 [ATG4], 108862949 [ATG4]) -> 108805402 [GABARAP] group
  108813590 [ATG4] group -| the complex of 108805402 [GABARAP] group + Phosphatidylethanolamine
  108805729 [ATG7] -> 108854767 [ATG12]/108856886 [ATG12]; 108805402 [GABARAP] group

## Genes
  108818429: LOW QUALITY PROTEIN: phosphatidylinositol 3-kinase VPS34 [K00914; EC 2.7.1.137]
  108823879: phosphatidylinositol 3-kinase VPS34 [K00914; EC 2.7.1.137]
  108808940: serine/threonine-protein phosphatase PP2A-3 catalytic subunit [K04382; EC 3.1.3.16]
  108811426: serine/threonine-protein phosphatase PP2A-2 catalytic subunit [K04382; EC 3.1.3.16]
  108815943: serine/threonine-protein phosphatase PP2A-5 catalytic subunit [K04382; EC 3.1.3.16]
  108825585: serine/threonine-protein phosphatase PP2A-1 catalytic subunit [K04382; EC 3.1.3.16]
  108836787: serine/threonine-protein phosphatase PP2A-4 catalytic subunit [K04382; EC 3.1.3.16]
  108847668: serine/threonine-protein phosphatase PP2A-3 catalytic subunit [K04382; EC 3.1.3.16]
  108849089: serine/threonine-protein phosphatase PP2A-4 catalytic subunit [K04382; EC 3.1.3.16]
  108853834: serine/threonine-protein phosphatase PP2A-3 catalytic subunit-like [K04382; EC 3.1.3.16]
  108862016: serine/threonine-protein phosphatase PP2A-4 catalytic subunit [K04382; EC 3.1.3.16]
  108862172: serine/threonine-protein phosphatase PP2A-2 catalytic subunit [K04382; EC 3.1.3.16]
  130502540: serine/threonine-protein phosphatase PP2A-3 catalytic subunit-like [K04382; EC 3.1.3.16]
  130507297: serine/threonine-protein phosphatase PP2A-4 catalytic subunit-like [K04382; EC 3.1.3.16]
  130507567: serine/threonine-protein phosphatase PP2A-2 catalytic subunit-like [K04382; EC 3.1.3.16]
  108861780: serine/threonine-protein kinase TOR [K07203; EC 2.7.11.1]
  108863439: serine/threonine-protein kinase TOR isoform X1 [K07203; EC 2.7.11.1]
  108861987: regulatory-associated protein of TOR 1 [K07204]
  108862254: regulatory-associated protein of TOR 1 [K07204]
  108810833: target of rapamycin complex subunit LST8-1 [K08266]
  108860286: target of rapamycin complex subunit LST8-1 isoform X2 [K08266]
  108818529: serine/threonine-protein kinase ATG1a [K08269; EC 2.7.11.1]
  108847847: serine/threonine-protein kinase ATG1c isoform X1 [K08269; EC 2.7.11.1]
  108855335: serine/threonine-protein kinase ATG1b isoform X1 [K08269; EC 2.7.11.1]
  108856408: serine/threonine-protein kinase ATG1a [K08269; EC 2.7.11.1]
  130494686: serine/threonine-protein kinase ATG1c-like isoform X1 [K08269; EC 2.7.11.1]
  130512003: serine/threonine-protein kinase ATG1b-like isoform X1 [K08269; EC 2.7.11.1]
  108841862: autophagy-related protein 11 [K08330]
  108853989: autophagy-related protein 11 [K08330]
  108812146: autophagy-related protein 13b [K08331]
  108862201: autophagy-related protein 13b [K08331]
  108863531: autophagy-related protein 13a [K08331]
  130495120: autophagy-related protein 13a-like [K08331]
  108821075: serine/threonine-protein kinase VPS15 [K08333; EC 2.7.11.1]
  108841831: serine/threonine-protein kinase VPS15 [K08333; EC 2.7.11.1]
  108816591: beclin-1-like protein isoform X1 [K08334]
  108854767: ubiquitin-like protein ATG12A isoform X1 [K08336]
  108856886: ubiquitin-like protein ATG12B [K08336]
  108805729: ubiquitin-like modifier-activating enzyme atg7 [K08337]
  108817745: autophagy protein 5 [K08339]
  130507010: autophagy protein 5-like [K08339]
  108805402: autophagy-related protein 8d [K08341]
  108816903: autophagy-related protein 8e [K08341]
  108824822: autophagy-related protein 8f [K08341]
  108825610: autophagy-related protein 8a [K08341]
  108831184: autophagy-related protein 8f isoform X2 [K08341]
  108831189: autophagy-related protein 8f [K08341]
  108840047: autophagy-related protein 8a-like [K08341]
  108842088: autophagy-related protein 8a isoform X1 [K08341]
  108847620: autophagy-related protein 8e [K08341]
  108848747: autophagy-related protein 8a-like [K08341]
  108849159: autophagy-related protein 8f [K08341]
  108851650: autophagy-related protein 8f [K08341]
  108851683: autophagy-related protein 8a isoform X1 [K08341]
  108859200: autophagy-related protein 8i [K08341]
  108859568: autophagy-related protein 8h [K08341]
  130501490: autophagy-related protein 8f [K08341]
  130507309: autophagy-related protein 8f-like [K08341]
  130507778: autophagy-related protein 8f-like [K08341]
  108813590: cysteine protease ATG4a isoform X1 [K08342; EC 3.4.22.-]
  108833805: cysteine protease ATG4b isoform X1 [K08342; EC 3.4.22.-]
  108848992: cysteine protease ATG4b isoform X1 [K08342; EC 3.4.22.-]
  108862949: LOW QUALITY PROTEIN: cysteine protease ATG4b [K08342; EC 3.4.22.-]
  108824703: autophagy-related protein 3 [K08343]
  108848451: autophagy-related protein 3 [K08343]
  108828331: PP2A regulatory subunit TAP46 [K17606]
  108838104: ubiquitin-like-conjugating enzyme ATG10 [K17888]
  108828093: autophagy-related protein 16 [K17890]
  108862056: autophagy-related protein 2 isoform X2 [K17906]
  108811482: autophagy-related protein 9 [K17907]
  108851403: autophagy-related protein 9 [K17907]
  108848848: autophagy-related protein 18b isoform X1 [K17908]
  130501757: autophagy-related protein 18b isoform X1 [K17908]
  130501940: autophagy-related protein 18b-like isoform X1 [K17908]
  108806732: autophagy-related protein 101 isoform X1 [K19730]
  108825652: autophagy-related protein 101 [K19730]
  108834328: uncharacterized protein LOC108834328 [K19730]

This pathway is Autophagy - other - Raphanus sativus (radish).
KEGG pathway rsz04136
Class: Cellular Processes > Transport and catabolism
